Regulon: LOC107778147 targets (part 2 of 2)
Species: Nicotiana tabacum
Database: PlantRegMap

Genes with the motif in their promoter, continued:
LOC107779384, LOC107802776, LOC107805027, LOC107783583, LOC107767930, LOC107829081, LOC107782605, LOC107820681, LOC107821000, LOC107770933, LOC107764647, LOC107812238, LOC107791632, LOC107816420, LOC107761250, LOC107799385, LOC107775343, LOC107821172, LOC107774400, LOC107796356, LOC107796816, LOC107766913, LOC107770913, LOC107764804, LOC107770986,
LOC107781830, LOC107762144, LOC107774894, LOC107779696, LOC107782840, LOC107794307, LOC107784918, LOC107769864, LOC107785797, LOC107826946, LOC107830216, LOC107825070, LOC107768167, TRNAM-CAU, LOC107792323, LOC107779233, LOC107784157, LOC107811199, orf121b, LOC107785539, LOC107797915, LOC107773547, LOC107821869, LOC107782844, LOC107797058,
LOC107759279, LOC107791363, LOC107796394, LOC107821892, LOC107786073, LOC107804566, LOC107809284, LOC107765035, LOC107771613, LOC107782854, LOC107772051, LOC107794735, LOC107782274, LOC107810848, LOC107779085, LOC107762799, LOC107811967, LOC107822857, LOC107768058, LOC107761336, LOC107820619, LOC107769858, LOC107764440, LOC107817704, LOC107801998,
LOC107797499, LOC107780552, LOC107814631, LOC107764097, LOC107828936, LOC107788335, LOC107799408, LOC107769277, LOC107818807, LOC107761321, LOC107788009, LOC107762670, LOC107801881, LOC107804607, LOC107821559, LOC107768203, LOC107830704, LOC107825105, LOC107820574, LOC107766138, LOC107767028, LOC107791523, LOC107806808, LOC107830086, LOC107768915,
LOC107796694, LOC107790814, LOC107775810, LOC107801615, LOC107811525, LOC107779073, LOC107796408, LOC107790869, LOC107819375, LOC107776628, LOC107801056, LOC107822394, LOC107793566, LOC107772196, LOC107832470, LOC107801714, LOC107778106, LOC107826517, LOC107814734, LOC107795597, LOC107813460, LOC107806763, LOC107785269, LOC107773192, LOC107767204,
LOC107822660, LOC107776786, LOC107824880, LOC107825536, trnE(uuc), LOC107832052, LOC107768386, LOC107765069, LOC107787424, LOC107801293, LOC107823874, LOC107778146, LOC107780974, LOC107797693, rps19, LOC107809988, LOC107808231, LOC107828848, LOC107799883, LOC107804547, nad2, LOC107827121, LOC107789253, LOC107783165, LOC107810182,
LOC107796618, LOC107824910, LOC107768013, LOC107763824, LOC107777897, LOC107793733, LOC107826099, LOC107827285, LOC107775002, LOC107816548, LOC107777997, LOC107769922, LOC107800709, LOC107829547, LOC107792163, LOC107832805, LOC107817885, LOC107832592, LOC107774413, LOC107805451, LOC107809048, LOC107761844, LOC107820327, LOC107829362, LOC107815828,
LOC107799415, LOC107804951, orf103e, LOC107776477, LOC107761468, LOC107769046, LOC107780445, LOC107814362, LOC107766979, LOC107800619, LOC107779845, LOC107776205, LOC107813644, LOC107832090, LOC107759358, LOC107786564, LOC107787812, LOC107784553, LOC107830275, LOC107767350, LOC107782008, LOC107823188, LOC107791890, LOC107787682, LOC107779115,
LOC107809295, LOC107782698, LOC107822204, LOC107785935, LOC107793091, LOC107776314, LOC107774338, LOC107792009, LOC107810392, LOC107821372, LOC107775910, LOC107815961, LOC107806828, LOC107787083, LOC107787842, LOC107802091, LOC107812613, LOC107824988, LOC107817352, LOC107781979, LOC107815211, LOC107790317, LOC107776660, LOC107820826, LOC107804979,
LOC107805340, LOC107762062, LOC107812797, LOC107829711, LOC107770380, LOC107826735, LOC107800640, LOC107821191, LOC107768587, LOC107816903, LOC107782092, LOC107760346, LOC107786115, LOC107811164, LOC107811691, LOC107829197, LOC107801140, LOC107768646, LOC107787980, LOC107812554, LOC107807550, TRNAT-UGU, LOC107822205, LOC107762648, LOC107817660,
LOC107766366, LOC107768529, LOC107784757, LOC107768737, LOC107792440, LOC107808410, TRNAL-AAG, LOC107830834, LOC107831913, LOC107804456, LOC107760078, LOC107795981, LOC107790463, LOC107768264, LOC107828941, LOC107774888, LOC107828287, LOC107803623, LOC107768593, LOC107783801, LOC107761766, LOC107822407, LOC107778312, LOC107822382, LOC107786294,
LOC107811165, LOC107803256, LOC107784223, LOC107786003, LOC107800609, LOC107767501, NitaCr111, LOC107766354, LOC107804391, LOC107803423, LOC107776729, LOC107821450, LOC107831675, LOC107792648, LOC107759067, LOC107813151, LOC107769181, LOC107806792, LOC107809325, LOC107827821, LOC107778111, LOC107770760, LOC107762520, LOC107828233, LOC107788020,
LOC107805182, LOC107794356, LOC107818546, LOC107776343, LOC107794512, LOC107797088, LOC107800704, LOC107761530, LOC107825712, LOC107787863, LOC107789583, LOC107776130, LOC107798967, LOC107831583, LOC107781761, LOC107829260, LOC107831863, LOC107815936, LOC107817438, LOC107817818, LOC107813338, LOC107797197, LOC107825118, LOC107828417, LOC107790579,
LOC107802224, LOC107780756, LOC107809560, LOC107822929, LOC107770030, LOC107763405, LOC107774687, LOC107792545, LOC107764020, LOC107831094, LOC107764646, LOC107822048, LOC107807048, LOC107771972, LOC107773583, LOC107791383, LOC107773674, LOC107777552, LOC107775951, LOC107802022, LOC107768978, LOC107810265, LOC107792938, LOC107793084, LOC107764398,
LOC107798235, LOC107826409, LOC107807915, LOC107819394, LOC107800153, LOC107781197, LOC107782766, LOC107778305, LOC107800346, LOC107828330, LOC107795364, LOC107829911, LOC107785051, LOC107773949, LOC107796110, LOC107775382, LOC107831957, LOC107795701, LOC107791747, LOC107824864, LOC107818335, LOC107799006, LOC107763002, LOC107771661, LOC107772372,
LOC107827420, LOC107771082, LOC107771800, LOC107826379, LOC107810478, LOC107776800, LOC107808495, LOC107818267, LOC107822590, LOC107775768, LOC107788761, LOC107773913, LOC107766235, LOC107786727, LOC107795919, LOC107795857, LOC107791623, LOC107815751, LOC107785199, LOC107813301, LOC107761664, LOC107785286, LOC107782841, LOC107832401, LOC107796366,
LOC107795810, LOC107799593, LOC107802588, LOC107818442, LOC107818310, LOC107786674, LOC107830705, LOC107760481, LOC107780888, LOC107784975, LOC107807219, LOC107770748, LOC107797578, LOC107759328, LOC107822811, LOC107830263, LOC107787724, LOC107798910, LOC107832482, LOC107774759, LOC107762233, LOC107796592, LOC107773763, LOC107797315, LOC107799904,
LOC107771151, LOC107814947, LOC107806952, LOC107814986, LOC107817760, LOC107766555, LOC107814268, LOC107791525, LOC107800013, LOC107806109, LOC107817819, LOC107799375, LOC107777524, TRNAE-UUC, LOC107783104, LOC107769405, LOC107814058, LOC107789291, LOC107774281, LOC107815826, LOC107814906, LOC107826481, nad4L, LOC107760977, LOC107813337,
LOC107761170, LOC107793162, LOC107777878, LOC107760422, LOC107804353, LOC107812327, LOC107820540, LOC107768361, LOC107826318, LOC107805594, LOC107784885, LOC107776739, LOC107791602, LOC107832588, LOC107764297, LOC107823632, LOC107801780, LOC107809098, LOC107778432, LOC107794792, LOC107782693, LOC107807759, LOC107784557, LOC107772623, LOC107820310,
LOC107800745, LOC107797866, LOC107819798, LOC107773072, LOC107800883, LOC107788944, LOC107802329, LOC107767809, LOC107782486, LOC107806263, LOC107823840, LOC107821210, LOC107800703, LOC107816811, LOC107795411, LOC107763964, LOC107827037, LOC107814100, LOC107763841, LOC107817753, LOC107788757, LOC107830469, LOC107786381, LOC107782370, LOC107799576,
LOC107827816, LOC107824668, LOC107788817, LOC107817925, LOC107770334, LOC107797247, LOC107795880, LOC107824464, LOC107765009, LOC107782340, LOC107781194, LOC107792829, LOC107830332, LOC107810486, LOC107821359, LOC107777731, LOC107782481, LOC107823398, LOC107812168, LOC107826567, LOC107826667, orf151, LOC107827962, LOC107799923, LOC107792193,
LOC107796444, LOC107782003, LOC107775383, LOC107771913, LOC107798480, LOC107822263, LOC107793266, LOC107795074, LOC107766043, LOC107817596, LOC107812375, LOC107827869, LOC107832379, LOC107797290, LOC107810989, LOC107809557, LOC107826839, LOC107821081, LOC107824754, LOC107828006, LOC107770914, LOC107806080, LOC107768022, LOC107762875, LOC107823589,
LOC107825698, LOC107818330, LOC107778746, LOC107765845, LOC107766128, LOC107812103, LOC107797692, LOC107788131, LOC107791864, LOC107816634, LOC107798454, LOC107811230, LOC107777451, LOC107786959, LOC107823529, LOC107831825, LOC107784672, LOC107780594, LOC107783446, LOC107830152, LOC107775873, LOC107793474, LOC107764253, LOC107789323, LOC107764896,
LOC107821534, LOC107818049, LOC107791537, LOC107832755, LOC107790480, LOC107811005, LOC107762740, LOC107820006, LOC107762347, LOC107801215, LOC107812265, LOC107777958, LOC107792214, LOC107825743, LOC107759175, LOC107789411, LOC107820709, LOC107759953, LOC107820889, LOC107827336, LOC107816866, LOC107786028, LOC107789540, LOC107794447, LOC107810463,
LOC107798975, LOC107816567, LOC107783531, LOC107773044, LOC107827624, LOC107814193, LOC107775294, LOC107812382, LOC107807758, trnC(gca), LOC107814644, LOC107830678, LOC107761665, LOC107823760, LOC107829263, LOC107787679, LOC107791571, LOC107773555, LOC107791838, LOC107797716, LOC107798778, LOC107817037, LOC107759712, LOC107774827, LOC107820046,
LOC107817318, LOC107824883, TRNAQ-UUG, LOC107772270, LOC107830400, LOC107789381, LOC107793942, LOC107770125, trnG(gcc), LOC107781436, LOC107811357, LOC107773377, LOC107825068, LOC107758997, LOC107814710, LOC107763942, LOC107831716, LOC107778471, LOC107808436, LOC107804674, LOC107759754, LOC107760183, LOC107792512, LOC107765443, LOC107803127,
LOC107794391, LOC107805542, LOC107791073, LOC107781750, LOC107806189, LOC107815285, LOC107826682, LOC107785502, LOC107778470, LOC107794564, LOC107821049, LOC107788254, LOC107785657, LOC107762433, LOC107766807, LOC107830631, LOC107802445, LOC107782505, LOC107824222, LOC107820209, LOC107768750, LOC107763560, LOC107825273, NitaCr105, LOC107814231,
LOC107813944, LOC107824610, LOC107794917, LOC107759109, LOC107760447, LOC107782604, LOC107800293, LOC107784476, LOC107786850, LOC107807815, LOC107824768, LOC107768715, LOC107827646, LOC107786753, LOC107815839, LOC107795065, LOC107792277, LOC107826832, LOC107832729, LOC107813389, LOC107830222, LOC107792074, orf239, LOC107819402, LOC107801775,
LOC107760565, LOC107801302, LOC107782444, LOC107810845, LOC107831194, LOC107783667, LOC107804960, LOC107790721, LOC107793396, LOC107774040, LOC107815680, LOC107820408, LOC107798550, LOC107818877, LOC107769910, cox3, LOC107760021, LOC107787193, LOC107831876, LOC107786700, LOC107798173, LOC107788033, LOC107813406, LOC107774020, LOC107804597,
LOC107825128, LOC107829542, LOC107809838, LOC107813920, LOC107806743, LOC107778061, LOC107802685, LOC107764820, LOC107769973, LOC107822373, LOC107824405, LOC107798989, LOC107768796, LOC107818180, LOC107759943, LOC107799392, LOC107826961, LOC107809111, LOC107825520, LOC107822498, LOC107765109, LOC107759529, LOC107804310, LOC107803939, LOC107783876,
LOC107831486, LOC107829307, LOC107792980, LOC107813837, LOC107808332, LOC107776401, LOC107809197, LOC107791419, LOC107766295, LOC107826283, LOC107784095, LOC107831004, LOC107826698, LOC107765506, LOC107793610, LOC107816428, LOC107831585, LOC107775263, LOC107809969, LOC107821487, LOC107784954, LOC107812335, LOC107828606, LOC107759223, LOC107762123,
LOC107793175, LOC107795179, LOC107762956, LOC107787121, LOC107792603, LOC107822977, LOC107784678, LOC107774101, LOC107798838, LOC107774966, LOC107800738, LOC107782087, LOC107787556, LOC107766504, LOC107769253, LOC107759380, TRNAL-UAA, LOC107819841, LOC107774848, LOC107823807, LOC107763053, LOC107815331, LOC107789024, LOC107820021, LOC107797606,
LOC107811822, LOC107832402, LOC107776124, LOC107794141, LOC107789623, LOC107796714, LOC107759587, LOC107767164, LOC107800923, LOC107805938, LOC107829031, LOC107811726, LOC107787327, LOC107786208, LOC107760648, LOC107769066, LOC107802261, LOC107794413, LOC107763997, LOC107809274, LOC107810901, LOC107790189, LOC107778566, LOC107767939, LOC107761783,
LOC107788180, LOC107794618, LOC107774029, LOC107786193, LOC107769946, LOC107814008, LOC107801189, LOC107786999, LOC107774553, LOC107802500, LOC107781613, LOC107778958, LOC107785108, LOC107779945, LOC107768506, LOC107825892, LOC107829887, LOC107813761, LOC107824112, LOC107791915, LOC107760713, LOC107804613, LOC107805885, LOC107802433, LOC107783844,
LOC107789665, LOC107776436, LOC107764548, LOC107809499, LOC107777583, LOC107789596, LOC107831951, LOC107829590, LOC107812431, LOC107796298, LOC107791094, LOC107767625, LOC107774567, LOC107786684, LOC107785916, LOC107830769, LOC107797187, LOC107788310, LOC107773950, LOC107783166, LOC107819895, LOC107819795, LOC107767045, LOC107803544, LOC107829089,
LOC107818213, LOC107808234, LOC107826916, LOC107773770, LOC107802514, LOC107768547, LOC107805047, LOC107773513, LOC107791752, LOC107818544, LOC107825383, LOC107799441, LOC107793832, LOC107818596, LOC107764344, LOC107821165, LOC107799879, LOC107782225, LOC107794596, LOC107790167, LOC107791155, LOC107787205, LOC107759063, LOC107803525, LOC107779614,
LOC107810858, LOC107777171, LOC107768951, LOC107762762, LOC107775896, LOC107779746, LOC107824399, LOC107772113, LOC107764909, LOC107806296, LOC107810225, LOC107813615, LOC107781367, LOC107782435, LOC107788948, LOC107765896, LOC107830122, LOC107764090, LOC107768407, LOC107794042, LOC107765971, LOC107815755, LOC107772423, LOC107822122, LOC107780261,
LOC107767550, LOC107828516, LOC107793127, LOC107831047, LOC107811166, LOC107819159, LOC107768732, LOC107803751, LOC107798659, LOC107789317, LOC107780424, LOC107813121, LOC107801765, LOC107762066, LOC107774052, LOC107793822, LOC107805805, LOC107809014, LOC107806005, LOC107761266, orf161, LOC107764113, LOC107808748, LOC107794673, LOC107771778,
LOC107803262, LOC107767183, LOC107802024, LOC107780722, LOC107762037, LOC107815825, LOC107771357, LOC107821393, LOC107780127, LOC107768531, TRNAV-AAC, LOC107765174, LOC107800594, LOC107815454, LOC107805103, LOC107772037, LOC107809523, LOC107804717, LOC107818911, LOC107826202, LOC107786421, LOC107830945, LOC107822237, LOC107786704, LOC107794638,
LOC107796604, LOC107805444, LOC107799339, LOC107786355, LOC107826945, LOC107781438, LOC107828766, LOC107812910, LOC107759180, LOC107807616, LOC107766026, LOC107784717, LOC107774569, nad5, LOC107787983, LOC107824214, LOC107774899, LOC107797496, LOC107794634, LOC107827596, LOC107814269, LOC107775142, LOC107807770, LOC107807944, LOC107778697,
LOC107781823, TRNAD-GUC, LOC107777253, LOC107771027, LOC107822444, LOC107783600, NitaCp092, LOC107795889, LOC107786730, LOC107794798, LOC107780674, LOC107808464, LOC107819538, LOC107824465, LOC107799071, LOC107761092, LOC107814447, LOC107816583, LOC107820854, LOC107810994, LOC107831747, LOC107825125, LOC107826875, LOC107778040, LOC107784254,
LOC107815410, LOC107763459, LOC107817728, LOC107786647, LOC107777262, LOC107772481, LOC107805253, LOC107814715, LOC107767747, LOC107805848, LOC107825376, LOC107797708, LOC107826016, LOC107831569, LOC107813015, LOC107778301, LOC107781910, LOC107829479, LOC107813763, LOC107813958, LOC107823366, LOC107774069, LOC107766219, LOC107802399, LOC107779570,
LOC107768409, LOC107794514, LOC107765743, LOC107828845, LOC107810124, LOC107773563, LOC107778268, LOC107778181, LOC107832554, LOC107806132, LOC107779606, LOC107789264, TRNAA-AGC, LOC107831956, LOC107766243, LOC107804993, LOC107781674, LOC107821485, LOC107766788, LOC107767980, LOC107789773, LOC107762966, LOC107781180, LOC107794769, LOC107812568,
LOC107767861, LOC107809599, LOC107823259, LOC107778335, LOC107826795, LOC107783137, LOC107815665, LOC107815731, LOC107825189, LOC107788116, LOC107812365, LOC107761755, LOC107766260, LOC107796792, LOC107807588, LOC107832493, LOC107806541, LOC107774375, LOC107788855, LOC107815916, LOC107819965, LOC107773623, LOC107787239, LOC107797141, LOC107826541,
LOC107807364, LOC107790452, LOC107779967, LOC107790948, LOC107787169, LOC107785125, LOC107832467, LOC107770071, LOC107782285, LOC107784112, LOC107828033, LOC107760874, LOC107805061, LOC107771834, LOC107797488, LOC107829538, LOC107827529, orf138b, LOC107811531, LOC107775035, LOC107817545, LOC107812416, LOC107761838, LOC107787868, LOC107779460,
TRNAI-AAU, LOC107815623, LOC107777925, LOC107768989, LOC107772045, LOC107774981, LOC107760199, LOC107815316, LOC107819106, LOC107831509, LOC107780389, LOC107782020, LOC107782768, LOC107824348, LOC107763489, LOC107785109, LOC107794371, LOC107828212, LOC107820193, LOC107800443, LOC107798118, LOC107819183, LOC107773157, LOC107799835, LOC107797267,
LOC107831855, orf138c, LOC107794342, LOC107800274, LOC107794551, LOC107795109, LOC107817685, LOC107796795, LOC107765593, LOC107808756, LOC107781393, LOC107788897, LOC107805488, LOC107761087, LOC107828915, LOC107783840, LOC107830368, LOC107767110, LOC107774361, LOC107775208, LOC107830759, LOC107799125, LOC107759659, LOC107830578, LOC107782520,
LOC107770499, LOC107813340, LOC107802451, LOC107759606, LOC107795150, LOC107826432, LOC107770651, LOC107812695, NitaCp076, LOC107781558, LOC107812259, LOC107770715, LOC107823389, LOC107765428, LOC107797946, LOC107796514, LOC107816264, LOC107805888, LOC107766572, LOC107794990, LOC107810575, LOC107760655, LOC107807415, LOC107827026, LOC107766578,
TRNAG-UCC, LOC107829650, LOC107770476, LOC107760867, LOC107767331, LOC107829220, LOC107827381, LOC107773102, LOC107829857, LOC107778318, LOC107827079, LOC107765056, LOC107821312, LOC107816275, LOC107791010, LOC107776903, LOC107766413, LOC107801604, LOC107810078, LOC107820721, LOC107760176, LOC107773037, LOC107808813, LOC107782794, LOC107766505,
LOC107759884, LOC107830175, LOC107794965, LOC107793394, LOC107813723, LOC107807341, LOC107799924, LOC107795779, LOC107764768, LOC107806668, LOC107805031, LOC107799581, LOC107768861, LOC107813241, LOC107785541, LOC107770082, LOC107761577, LOC107806833, LOC107801353, LOC107774972, LOC107819611, LOC107807304, LOC107818536, LOC107830391, NitaCr112,
LOC107760640, LOC107783283, LOC107778809, LOC107775491, LOC107782805, LOC107770162, LOC107796781, LOC107800839, orf274, LOC107832742, LOC107786069, LOC107781498, LOC107822906, LOC107820572, LOC107804652, LOC107798329, LOC107808418, LOC107760950, LOC107800406, LOC107775757, LOC107781335, LOC107812900, LOC107792350, LOC107773952, LOC107773845,
LOC107814121, LOC107825002, LOC107782079, LOC107810092, LOC107768888, LOC107783914, LOC107785896, LOC107799047, LOC107799049, LOC107791298, LOC107820914, LOC107769517, LOC107819174, LOC107816280, LOC107805185, LOC107785134, LOC107809900, LOC107816393, LOC107778354, LOC107817995, LOC107809785, LOC107780481, LOC107806063, LOC107798748, LOC107814205,
LOC107822469, LOC107789134, LOC107767111, LOC107766426, LOC107810395, LOC107832219, LOC107827833, LOC107766191, LOC107819815, LOC107765456, LOC107776630, LOC107814079, LOC107763424, LOC107761978, LOC107782508, LOC107761136, LOC107765361, LOC107829514, LOC107794060, LOC107799742, TRNAK-UUU, LOC107782742, LOC107827695, LOC107828641, LOC107798239,
LOC107772161, LOC107811555, LOC107798357, LOC107811939, LOC107778381, LOC107765739, LOC107816077, LOC107822300, LOC107795020, LOC107763317, LOC107778071, LOC107777500, LOC107790075, LOC107797674, LOC107800623, LOC107781345, LOC107770797, LOC107825649, LOC107782289, LOC107792455, LOC107766107, LOC107796859, LOC107761628, LOC107813713, LOC107802770,
LOC107816639, LOC107800052, LOC107802590, LOC107774175, LOC107812893, LOC107791704, LOC107770591, LOC107771476, LOC107822994, LOC107771121, LOC107828535, LOC107760787, LOC107784226, LOC107817689, LOC107809121, LOC107767938, LOC107781168, LOC107805732, LOC107763584, LOC107809000, LOC107781800, LOC107800985, LOC107811916, LOC107786035, LOC107789756,
LOC107823865, LOC107825232, LOC107770113, LOC107760405, LOC107777312, LOC107759550, LOC107820770, LOC107773927, LOC107807911, LOC107809863, LOC107817856
